resveratrol biosynthesis

Organism: Brachypodium distachyon
Source: BrachypodiumCyc table of 20230103 (computationally predicted pathway/genome database)

Steps:
1. 2 H+ + (E)-4-coumaroyl-CoA + H2O + 3 malonyl-CoA => 4 coenzyme A + 3 CO2 + p-coumaroyltriacetate (EC 2.3.1; RXN-7577)
   no enzyme is linked to this step in the database
2. H+ + (E)-4-coumaroyl-CoA + 2 malonyl-CoA => bis-noryangonin + 3 coenzyme A + 2 CO2 (EC 2.3.1; RXN-7575)
   enzyme: bis-noryangonin synthase, encoded by Bradi1g52580
3. 3 H+ + (E)-4-coumaroyl-CoA + 3 malonyl-CoA => trans-resveratrol + 4 coenzyme A + 4 CO2 (EC 2.3.1.95; RXN-87)
   no enzyme is linked to this step in the database
4. p-coumaroyltriacetate => p-coumaroyltriacetic acid lactone + H2O (RXN-7578; spontaneous)
   follows step 1

Genes (1): Bradi1g52580

Identifier: PWY-84
Pathway class: Stilbene Biosynthesis; Stilbene Phytoalexin Biosynthesis
Linked pathways: (E)-4-coumaroyl-CoA -> phenylpropanoid biosynthesis
Evidence in the reference record: computational

Summary (from the reference record of this pathway):
General background: Resveratrol (3,5,4'-trihydroxystilbene) is the major polyphenol produced in a restricted number of plant genera with Vitis, Arachis and Pinus as the prime representatives where it is formed as a general response to biotic and abiotic stress. Resveratrol has been recognized as a stilbene-type phytoalexin [PMID 8421520] [PMID 9127691] and represents a parent compound of a family of molecules such as glucosides (e.g. piceid) [PMID 12697026], methylated derivatives (e.g. pterostilbene) and oligomers (α-viniferin, ε-viniferin) [PMID 10552833] with some of them expressing a higher fungicide toxicity than resveratrol itself. The enzyme, stilbene synthase (STS), catalyzing the formation of either resveratrol from p-coumaryl-CoA and/or pinosylvin (pinosylvin metabolism) from cinnamoyl-CoA belongs to the plant specific polyketide synthases and is closely related to the chalcone synthase(s) (CHS) [PMID 2033084] [PMID 8083886]. However, and although both enzymes use the same condensation mechanism up to the tetraketide intermediate the ring closure is different leading to resveratrol via a aldol-type cyclization and decarboxylation (STS) and to naringenin chalcone by means of a Claisen-type cyclization (CHS) [PMID 11432743]. While chalcone synthase is present in most higher plants stilbene synthase has a much more resticted distribution in the plant kingdom. It has been demonstrated that CHS and STS share a high similarity on the DNA and protein level [PMID 2450022] and that the enzyme(s) activity and specificity can be altered by just a few changes on the nucleotide level [PMID 2200709] [PMID 2033084] [PMID 1400374] [PMID 8083886]. Stilbenes have been shown to possess a number of attributes that makes them a desirable compound class for genetic engineering. The introduction of stilbene synthase to plant species devoid of this enzymes leads to the formation of resveratrol [PMID 2103451] and its 3-O-glucosid (piceid) [PMID 8421520], at the same time diminishing the content of the antinutritive sinapate esters in Brassica napus [PMID 16160820] (sinapate ester biosynthesis) or enhancing the tolerance against the grapevine mold Botrytis cinera [PMID 11432907]. The often observed glucosylation of resveratrol has been discussed as protective measure to prevent molecules from enzymic oxidation and therefore extending the half-life of these compounds in the cell [PMID 12697026]. The increase or introduction of resveratrol and its derivatives in plants is highly beneficial for the human diet since stilbenes have been demonstrated to have cardioprotective effects and anticancer properties [PMID 15517885] [PMID 9127691]. About the pathway: Resveratrol is synthesized from p-coumaroyl-CoA and 3 molecules of malonyl-CoA. The enzyme stilbene (or resveratrol) synthase is not very specific and can also accept other CoA esters, aliphatic as well as aromatic ones as primers for poylyketide synthesis including substrates not being present in plants [PMID 12620343] [PMID 11432743]. It is therefore considered as one of the major generators of carbon skeleton diversity in natural products. A common observation for this type of reactions is the occurrence of derailment products such as bis-noryangonin and p-coumaroyltriacetic acid lactone. The formation of bis-noryangonin has been detected in most stilbene synthase catalyzed reactions [PMID 12620343] [PMID 11432743] and has been described as an artificial bye-product of the chalcone/stilbene synthase reaction after the addition of 2 malonyl-CoA [PMID 1155951]. However, the enzyme responsible for the catalysis of bisnoryangonin, i.e. styrylpyrone synthase has been partially purified from Equisetum arvense and demonstrated to be different from chalcone oder stilbene synthase. The enzyme also accepts with lower efficiency caffeoyl-CoA which leads to the formation of hispidin (hispidin) representing another styrylpyrone detected in this more primitive gametophyte. The formation of p-coumaroyltriacetic acid lactone is catalyzed by a novel enzyme distinct from stilbene synthase [PMID 10469148]. The enzyme converts p-coumaryl-CoA and 3 molecules of malonyl-CoA to a novel pyrone, a linear tetraketide which has been elongated but not cyclized, i.e. p-coumaroyltriacetate. The final cyclization to p-coumaryltriacetic acid lactone occurs spontaneously.
